# One carbon pool by folate - Aquipseudomonas campi
KEGG pathway pcam00670
Organism: Aquipseudomonas campi (Prokaryotes > Bacteria > other Gammaproteobacteria > Aquipseudomonas)
The steps and any description are KEGG's general ones. This genome's genes are matched to them by orthology.
Class: Metabolism > Metabolism of cofactors and vitamins

C1-unit interconversion, prokaryotes (module M00140, partly present)
(1) Tetrahydrofolate <=> 5,10-Methylenetetrahydrofolate. 5,10-Methylenetetrahydrofolate + Glycine + H2O <=> Tetrahydrofolate + L-Serine (R00945, EC 2.1.2.1). Catalysed by glycine hydroxymethyltransferase: HNE05_14625.
(2) 5,10-Methylenetetrahydrofolate <=> 5,10-Methenyltetrahydrofolate. 5,10-Methylenetetrahydrofolate + NADP+ <=> 5,10-Methenyltetrahydrofolate + NADPH (R01220, EC 1.5.1.5). Catalysed by methylenetetrahydrofolate dehydrogenase (NADP+) / methenyltetrahydrofolate cyclohydrolase: folD (HNE05_06000).
(3) 5,10-Methenyltetrahydrofolate <=> 10-Formyltetrahydrofolate. 5,10-Methenyltetrahydrofolate + H2O <=> 10-Formyltetrahydrofolate + H+ (R01655, EC 3.5.4.9). Catalysed by methylenetetrahydrofolate dehydrogenase (NADP+) / methenyltetrahydrofolate cyclohydrolase: folD.
(4) 10-Formyltetrahydrofolate <=> Tetrahydrofolate. Reaction R00943. No gene is listed for this step.

Further reactions
* 5-Methyltetrahydrofolate <=> Tetrahydrofolate. 5-Methyltetrahydrofolate + L-Homocysteine <=> Tetrahydrofolate + L-Methionine (R00946, EC 2.1.1.13). Catalysed by 5-methyltetrahydrofolate--homocysteine methyltransferase: metH (HNE05_06325).
* Tetrahydrofolate <=> 5,10-Methylenetetrahydrofolate. [Protein]-S8-aminomethyldihydrolipoyllysine + Tetrahydrofolate <=> Dihydrolipoylprotein + 5,10-Methylenetetrahydrofolate + Ammonia (R04125, EC 2.1.2.10). Catalysed by glycine cleavage system T protein (aminomethyltransferase): gcvT (HNE05_16460).
* 5,10-Methylenetetrahydrofolate <=> Dihydrofolate. dUMP + 5,10-Methylenetetrahydrofolate <=> Dihydrofolate + dTMP (R02101, EC 2.1.1.45). Catalysed by thymidylate synthase: HNE05_19200.
* Dihydrofolate <=> Tetrahydrofolate. Tetrahydrofolate + NAD+ <=> Dihydrofolate + NADH + H+ (R00936, EC 1.5.1.3). Catalysed by dihydrofolate reductase: HNE05_19220; dihydromonapterin reductase / dihydrofolate reductase: folM (HNE05_03465).
* Dihydrofolate <=> Tetrahydrofolate. Tetrahydrofolate + NADP+ <=> Dihydrofolate + NADPH + H+ (R00939, EC 1.5.1.3). Catalysed by dihydrofolate reductase: HNE05_19220; dihydromonapterin reductase / dihydrofolate reductase: folM.
* 5,10-Methylenetetrahydrofolate => 5-Methyltetrahydrofolate. 5-Methyltetrahydrofolate + NAD+ <=> 5,10-Methylenetetrahydrofolate + NADH + H+ (R07168, EC 1.5.1.54). Catalysed by methylenetetrahydrofolate reductase (NADH): metF (HNE05_16735).
* 5,10-Methenyltetrahydrofolate => Folinic acid. Folinic acid <=> 5,10-Methenyltetrahydrofolate + H2O (R02300, EC 2.1.2.10). Catalysed by glycine cleavage system T protein (aminomethyltransferase): gcvT.
* Folinic acid => 5,10-Methenyltetrahydrofolate. ATP + Folinic acid + H+ <=> ADP + Orthophosphate + 5,10-Methenyltetrahydrofolate (R02301, EC 6.3.3.2). Catalysed by 5-formyltetrahydrofolate cyclo-ligase: HNE05_16520.
* 5,10-Methenyltetrahydrofolate => Tetrahydrofolate. 5'-Phosphoribosylglycinamide + 5,10-Methenyltetrahydrofolate + H2O <=> 5'-Phosphoribosyl-N-formylglycinamide + Tetrahydrofolate (R04326, EC 2.1.2.2). Catalysed by phosphoribosylglycinamide formyltransferase 1: purN (HNE05_03990).
* 10-Formyltetrahydrofolate => Tetrahydrofolate. 10-Formyltetrahydrofolate + H2O <=> Formate + Tetrahydrofolate (R00944, EC 3.5.1.10). Catalysed by formyltetrahydrofolate deformylase: purU (HNE05_12695).
* 10-Formyltetrahydrofolate => Tetrahydrofolate. L-Methionyl-tRNA + 10-Formyltetrahydrofolate <=> Tetrahydrofolate + N-Formylmethionyl-tRNA (R03940, EC 2.1.2.9). Catalysed by methionyl-tRNA formyltransferase: fmt (HNE05_17810).
* 10-Formyltetrahydrofolate <=> Tetrahydrofolate. 10-Formyltetrahydrofolate + 5'-Phosphoribosylglycinamide <=> Tetrahydrofolate + 5'-Phosphoribosyl-N-formylglycinamide (R04325, EC 2.1.2.2). Catalysed by phosphoribosylglycinamide formyltransferase 1: purN.
* 10-Formyltetrahydrofolate <=> Tetrahydrofolate. 10-Formyltetrahydrofolate + 1-(5'-Phosphoribosyl)-5-amino-4-imidazolecarboxamide <=> Tetrahydrofolate + 1-(5'-Phosphoribosyl)-5-formamido-4-imidazolecarboxamide (R04560, EC 2.1.2.3). Catalysed by phosphoribosylaminoimidazolecarboxamide formyltransferase / IMP cyclohydrolase: purH (HNE05_02110).
* Folate => Tetrahydrofolate. Tetrahydrofolate + 2 NAD+ <=> Folate + 2 NADH + 2 H+ (R00937, EC 1.5.1.3). Catalysed by dihydrofolate reductase: HNE05_19220.
* Folate => Tetrahydrofolate. Tetrahydrofolate + 2 NADP+ <=> Folate + 2 NADPH + 2 H+ (R00940, EC 1.5.1.3). Catalysed by dihydrofolate reductase: HNE05_19220.
* Folate <=> Dihydrofolate. Dihydrofolate + NAD+ <=> Folate + NADH + H+ (R02235, EC 1.5.1.3). Catalysed by dihydrofolate reductase: HNE05_19220.
* Folate <=> Dihydrofolate. Dihydrofolate + NADP+ <=> Folate + NADPH + H+ (R02236, EC 1.5.1.3). Catalysed by dihydrofolate reductase: HNE05_19220.

Modules complete in this genome
* Glycine cleavage system (M00621)
